Oribacterium_sp._NK2B42_[OrispNK2B42_FD]-draft (thh32/MiMiC2): tetradecanoate biosynthesis (mitochondria)
Organism: Oribacterium sp. NK2B42
30 reactions and 2 genes.

reaction | equation | compartment | EC | gene rule | PMID
(3R)-3-Hydroxypalmitoyl-[acyl-carrier-protein]:NADP+ oxidoreductase | NADP + R-3-hydroxypalmitoyl-acyl-carrierprotein- <-> H+ + NADPH + 3-oxohexadecanoyl-acp | cytosol | 1.1.1.100 | scaffold00003_175060_174329 | -
(3R)-3-Hydroxyhexanoyl-[acyl-carrier-protein]:NADP+ oxidoreductase | NADP + D-3-Hydroxyhexanoyl-[acp] <-> H+ + NADPH + 3-Oxohexanoyl-[acp] | cytosol | 1.1.1.100 | scaffold00003_175060_174329 | -
(3R)-3-Hydroxybutanoyl-[acyl-carrier protein]:NADP+ oxidoreductase | NADP + (R)-3-Hydroxybutanoyl-[acyl-carrier protein] <-> H+ + NADPH + Acetoacetyl-ACP | cytosol | 1.1.1.100 | scaffold00003_175060_174329 | -
(3R)-3-Hydroxydodecanoyl-[acyl-carrier-protein]:NADP+ oxidoreductase | NADP + D-3-Hydroxydodecanoyl-[acp] <-> H+ + NADPH + 3-oxododecanoyl-acp | cytosol | 1.1.1.100 | scaffold00003_175060_174329 | -
(3R)-3-Hydroxyoctanoyl-[acyl-carrier-protein]:NADP+ oxidoreductase | NADP + (R)-3-Hydroxyoctanoyl-[acyl-carrier protein] <-> H+ + NADPH + 3-oxooctanoyl-acp | cytosol | 1.1.1.100 | scaffold00003_175060_174329 | -
(3R)-3-Hydroxytetradecanoyl-[acyl-carrier-protein]:NADP+ oxidoreductase | NADP + HMA <-> H+ + NADPH + 3-oxotetradecanoyl-acp | cytosol | 1.1.1.100 | scaffold00003_175060_174329 | -
Octanoyl-[acyl-carrier protein]:malonyl-[acyl-carrier-protein] C-acyltransferase (decarboxylating) | H+ + Octanoyl-ACP + Malonyl-acyl-carrierprotein- -> CO2 + 3-oxodecanoyl-acp + ACP | cytosol | 2.3.1.179, 2.3.1.41 | scaffold00003_174142_172916 | -
(3R)-3-Hydroxydecanoyl-[acyl-carrier-protein]:NADP+ oxidoreductase | H+ + NADPH + 3-oxodecanoyl-acp -> NADP + (R)-3-Hydroxydecanoyl-[acyl-carrier protein] | cytosol | 1.1.1.100 | scaffold00003_175060_174329 | -
Tetradecanoyl-[acyl-carrier protein]:malonyl-[acyl-carrier-protein] C-acyltransferase (decarboxylating) | H+ + Malonyl-acyl-carrierprotein- + Myristoyl-ACP -> CO2 + 3-oxohexadecanoyl-acp + ACP | cytosol | 2.3.1.179, 2.3.1.41 | scaffold00003_174142_172916 | -
dodecanoyl-[acyl-carrier-protein]:malonyl-[acyl-carrier-protein] C-acyltransferase (decarboxylating) | H+ + Malonyl-acyl-carrierprotein- + Dodecanoyl-ACP -> CO2 + 3-oxotetradecanoyl-acp + ACP | cytosol | 2.3.1.179, 2.3.1.41 | scaffold00003_174142_172916 | -
butyryl-[acyl-carrier protein]:malonyl-[acyl-carrier-protein] C-acyltransferase (decarboxylating) | H+ + Malonyl-acyl-carrierprotein- + Butyryl-ACP -> CO2 + 3-Oxohexanoyl-[acp] + ACP | cytosol | 2.3.1.179, 2.3.1.41 | scaffold00003_174142_172916 | -
Decanoyl-[acyl-carrier protein]:malonyl-[acyl-carrier-protein] C-acyltransferase (decarboxylating) | H+ + Malonyl-acyl-carrierprotein- + Decanoyl-ACP -> CO2 + 3-oxododecanoyl-acp + ACP | cytosol | 2.3.1.179, 2.3.1.41 | scaffold00003_174142_172916 | -
hexanoyl-[acyl-carrier protein]:malonyl-[acyl-carrier-protein] C-acyltransferase (decarboxylating) | H+ + Malonyl-acyl-carrierprotein- + Hexanoyl-ACP -> CO2 + 3-oxooctanoyl-acp + ACP | cytosol | 2.3.1.179, 2.3.1.41 | scaffold00003_174142_172916 | -
3-oxoacyl-[acyl-carrier-protein] synthase (n-C12:1) | H+ + Malonyl-acyl-carrierprotein- + cis-dec-3-enoyl-[acyl-carrier protein] -> CO2 + ACP + 3-oxo-cis-dodec-5-enoyl-[acyl-carrier protein] | cytosol | 2.3.1.179, 2.3.1.41 | scaffold00003_174142_172916 | -
3-oxoacyl-[acyl-carrier-protein] reductase (n-C12:1) | H+ + NADPH + 3-oxo-cis-dodec-5-enoyl-[acyl-carrier protein] <-> NADP + (R)-3-hydroxy-cis-dodec-5-enoyl-[acyl-carrier protein] | cytosol | 1.1.1.100 | scaffold00003_175060_174329 | -
3-oxoacyl-[acyl-carrier-protein] synthase (n-C14:1) | H+ + Malonyl-acyl-carrierprotein- + cis-dodec-5-enoyl-[acyl-carrier protein] -> CO2 + ACP + 3-oxo-cis-myristol-7-eoyl-[acyl-carrier protein] | cytosol | 2.3.1.179, 2.3.1.41 | scaffold00003_174142_172916 | -
3-oxoacyl-[acyl-carrier-protein] reductase (n-C14:1) | H+ + NADPH + 3-oxo-cis-myristol-7-eoyl-[acyl-carrier protein] <-> NADP + (R)-3-hydroxy-cis-myristol-7-eoyl-[acyl-carrier protein] | cytosol | 1.1.1.100 | scaffold00003_175060_174329 | -
3-oxoacyl-[acyl-carrier-protein] synthase (n-C16:1) | H+ + Malonyl-acyl-carrierprotein- + Tetradecenoyl-ACP -> CO2 + ACP + 3-oxo-cis-palm-9-eoyl-[acyl-carrier protein] | cytosol | 2.3.1.179, 2.3.1.41 | scaffold00003_174142_172916 | -
3-oxoacyl-[acyl-carrier-protein] reductase (n-C16:1) | H+ + NADPH + 3-oxo-cis-palm-9-eoyl-[acyl-carrier protein] <-> NADP + (R)-3-hydroxy-cis-palm-9-eoyl-[acyl-carrier protein] | cytosol | 1.1.1.100 | scaffold00003_175060_174329 | -
3-oxoacyl-[acyl-carrier-protein] synthase (n-C18:0) | H+ + Malonyl-acyl-carrierprotein- + Palmitoyl-ACP -> CO2 + ACP + 3-Oxooctadecanoyl-[acyl-carrier protein] | cytosol | 2.3.1.179, 2.3.1.41 | scaffold00003_174142_172916 | -
3-oxoacyl-[acyl-carrier-protein] reductase (n-C18:0) | H+ + NADPH + 3-Oxooctadecanoyl-[acyl-carrier protein] <-> NADP + R-3-Hydroxyoctadecanoyl-acyl-carrierprotein- | cytosol | 1.1.1.100 | scaffold00003_175060_174329 | -
3-oxoacyl-[acyl-carrier-protein] synthase (n-C18:1) | H+ + Malonyl-acyl-carrierprotein- + Hexadecenoyl-ACP -> CO2 + ACP + 3-oxo-cis-vacc-11-enoyl-[acyl-carrier protein] | cytosol | 2.3.1.179, 2.3.1.41 | scaffold00003_174142_172916 | -
3-oxoacyl-[acyl-carrier-protein] reductase (n-C18:1) | H+ + NADPH + 3-oxo-cis-vacc-11-enoyl-[acyl-carrier protein] <-> NADP + (R)-3-hydroxy-cis-vacc-11-enoyl-[acyl-carrier protein] | cytosol | 1.1.1.100 | scaffold00003_175060_174329 | -
b-ketoacyl synthetase (Iso-C14:0) | 12 H+ + 8 NADPH + 4 Malonyl-acyl-carrierprotein- + Iso-C6:0 ACP -> 4 H2O + 4 CO2 + 8 NADP + 4 ACP + Iso-C14:0 ACP | cytosol | 2.3.1.179, 2.3.1.41 | scaffold00003_174142_172916 | -
b-ketoacyl synthetase (Iso-C15:0) | 12 H+ + 8 NADPH + 4 Malonyl-acyl-carrierprotein- + Iso-C7:0 ACP -> 4 H2O + 4 CO2 + 8 NADP + 4 ACP + iso-C15:0 ACP | cytosol | 2.3.1.179, 2.3.1.41 | scaffold00003_174142_172916 | -
b-ketoacyl synthetase (C15:0) | 15 H+ + 10 NADPH + 5 Malonyl-acyl-carrierprotein- + Fatty Acid (n-C5:0 ACP) -> 5 H2O + 5 CO2 + 10 NADP + 5 ACP + pentadecanoyl-ACP (n-C15:0ACP) | cytosol | 2.3.1.179, 2.3.1.41 | scaffold00003_174142_172916 | -
b-ketoacyl synthetase (Iso-C16:0) | 15 H+ + 10 NADPH + 5 Malonyl-acyl-carrierprotein- + Iso-C6:0 ACP -> 5 H2O + 5 CO2 + 10 NADP + 5 ACP + Iso-C16:0 ACP | cytosol | 2.3.1.179, 2.3.1.41 | scaffold00003_174142_172916 | -
b-ketoacyl synthetase (C17:0) | 18 H+ + 12 NADPH + 6 Malonyl-acyl-carrierprotein- + Fatty Acid (n-C5:0 ACP) -> 6 H2O + 6 CO2 + 12 NADP + 6 ACP + heptadecanoyl-ACP (n-C17:0ACP) | cytosol | 2.3.1.179, 2.3.1.41 | scaffold00003_174142_172916 | -
MALONYL-ACPDECARBOX-RXN | H+ + Malonyl-acyl-carrierprotein- -> CO2 + Acetyl-ACP | cytosol | 2.3.1.179, 2.3.1.41 | scaffold00003_174142_172916 | -
Acyl-[acyl-carrier-protein]:malonyl-[acyl-carrier-protein] C-acyltransferase (decarboxylating) | H+ + Malonyl-acyl-carrierprotein- + Acetyl-ACP -> CO2 + Acetoacetyl-ACP + ACP | cytosol | 2.3.1.179, 2.3.1.41 | scaffold00003_174142_172916 | -

Genes: scaffold00003_175060_174329, scaffold00003_174142_172916